L-valine biosynthesis in Gracilibacillus halophilus YIM-C55.5

Class: Amino-acid biosynthesis. Proteins placed by automatic annotation (unreviewed entries).

Sub-pathway: L-valine from pyruvate
Step 1 of 4: acetolactate synthase (EC 2.2.1.6). Genes: J416_07092 (N4WA66), J416_07097 (N4WD54)
  2 pyruvate + H(+) = (2S)-2-acetolactate + CO2 [RHEA:25249]
Step 2 of 4: ketol-acid reductoisomerase (NADP(+)) (EC 1.1.1.86); ketol-acid reductoisomerase [NAD(P)(+)] (EC 1.1.1.383). Genes: ilvC (J416_07087, N4WLZ7)
  (2R)-2,3-dihydroxy-3-methylbutanoate + NADP(+) = (2S)-2-acetolactate + NADPH + H(+) [RHEA:22068]
  (2R,3R)-2,3-dihydroxy-3-methylpentanoate + NADP(+) = (S)-2-ethyl-2-hydroxy-3-oxobutanoate + NADPH + H(+) [RHEA:13493]
Step 3 of 4: dihydroxy-acid dehydratase (EC 4.2.1.9). Genes: ilvD (J416_10581, N4WJV2)
  (2R)-2,3-dihydroxy-3-methylbutanoate = 3-methyl-2-oxobutanoate + H2O [RHEA:24809]
  (2R,3R)-2,3-dihydroxy-3-methylpentanoate = (S)-3-methyl-2-oxopentanoate + H2O [RHEA:27694]
Step 4 of 4: branched-chain-amino-acid transaminase (EC 2.6.1.42). Genes: J416_07967 (N4WLF5)
  L-leucine + 2-oxoglutarate = 4-methyl-2-oxopentanoate + L-glutamate [RHEA:18321]
  L-valine + 2-oxoglutarate = 3-methyl-2-oxobutanoate + L-glutamate [RHEA:24813]
  L-isoleucine + 2-oxoglutarate = (S)-3-methyl-2-oxopentanoate + L-glutamate [RHEA:24801]
